# Nitrogen metabolism - Paenibacillus aurantius
KEGG pathway paun00910
Organism: Paenibacillus aurantius (Prokaryotes > Bacteria > Bacilli > Paenibacillus)
Derived from the reference map by orthology, which does not show that the pathway is active here.
Class: Metabolism > Energy metabolism

The biological process of the nitrogen cycle is a complex interplay among different microorganisms catalyzing different reactions, where nitrogen is found in various oxidation states ranging from +5 in nitrate to -3 in ammonia. The core nitrogen cycle involves four reduction pathways and two oxidation pathways. Nitrogen fixation is the process of reducing atmospheric molecular nitrogen to ammonia, a biologically useful reduced form incorporated into amino acids and other vital compounds. The ability of fixing atmospheric nitrogen by the nitrogenase enzyme complex is present in restricted prokaryotes (diazotrophs). The other reduction pathways are assimilatory nitrate reduction and dissimilatory nitrate reduction both for conversion to ammonia, and denitrification. Denitrification is a respiration in which nitrate or nitrite is reduced as a terminal electron acceptor under low oxygen or anoxic conditions, producing gaseous nitrogen compounds (N2, NO and N2O) to the atmosphere. The two oxidation pathways are nitrification and anaerobic ammonium oxidation (anammox). Nitrification is the oxidation of ammonia (NH3) with oxygen into nitrite followed by the oxidation of nitrite into nitrate. The first step is performed by ammonia-oxidizing microorganisms (e.g., Nitrosomonas and Nitrosococcus) and the second step by nitrite-oxidizing microorganisms (e.g., Nitrobacter). Anammox is a biochemical process of oxidizing ammonium (NH4+) into dinitrogen gas (N2) using nitrite as an electron acceptor. It occurs in the anammoxosome, a membrane bound compartment inside the cytoplasm, of anammox bacteria (e.g., Planctomycetes).

Assimilatory nitrate reduction, nitrate => ammonia (module M00531, complete in this genome):
(1) Nitrate <=> Nitrite. Nitrite + Acceptor + H2O <=> Nitrate + Reduced acceptor (R00798, EC 1.7.99.-). Catalysed by assimilatory nitrate reductase catalytic subunit: MJA45_07165.
(2) Nitrite => Ammonia. Ammonia + 2 H2O + 6 Oxidized ferredoxin <=> Nitrite + 6 Reduced ferredoxin + 6 H+ (R00790, EC 1.7.7.1). Catalysed by ferredoxin-nitrite reductase: MJA45_00695. Alternatively: Ammonia + 3 NAD+ + 2 H2O <=> Nitrite + 3 NADH + 3 H+ (R00787, EC 1.7.1.4). Catalysed by nitrite reductase [NAD(P)H] small subunit: nirD (MJA45_07175); nitrite reductase [NAD(P)H] large subunit: nirB (MJA45_07170). Alternatively: Ammonia + 3 NADP+ + 2 H2O <=> Nitrite + 3 NADPH + 3 H+ (R00789, EC 1.7.1.4). Catalysed by nitrite reductase [NAD(P)H] small subunit: nirD; nitrite reductase [NAD(P)H] large subunit: nirB.

Further reactions:
* Ammonia => L-Glutamine. ATP + L-Glutamate + Ammonia <=> ADP + Orthophosphate + L-Glutamine (R00253, EC 6.3.1.2). Catalysed by glutamine synthetase: glnA (MJA45_16040), glnA (MJA45_21550).
* L-Glutamate <=> Ammonia. L-Glutamate + NADP+ + H2O <=> 2-Oxoglutarate + Ammonia + NADPH + H+ (R00248, EC 1.4.1.13, 1.4.1.4). Catalysed by glutamate dehydrogenase (NADP+): gdhA (MJA45_19915); glutamate synthase (NADPH) large chain: MJA45_03540, gltB (MJA45_23160); glutamate synthase (NADPH) small chain: MJA45_23155.
* L-Glutamine => L-Glutamate. 2 L-Glutamate + NADP+ <=> L-Glutamine + 2-Oxoglutarate + NADPH + H+ (R00114, EC 1.4.1.13). Catalysed by glutamate synthase (NADPH) large chain: MJA45_03540, gltB; glutamate synthase (NADPH) small chain: MJA45_23155.
* CO2 => HCO3-. HCO3- + H+ <=> CO2 + H2O (R10092, EC 4.2.1.1). Catalysed by carbonic anhydrase: MJA45_16205.
* Hydroxylamine => Ammonia. Ammonia + NAD+ + H2O <=> Hydroxylamine + NADH + H+ (R00143, EC 1.7.99.1). Catalysed by hydroxylamine reductase: hcp (MJA45_28345).
* 2-Nitropropane => Nitrite. Ethylnitronate + Oxygen + Reduced FMN <=> Acetaldehyde + Nitrite + FMN + H2O (R00025, EC 1.13.12.16). Catalysed by nitronate monooxygenase: MJA45_02855.

Other genes on the map:
* MJA45_07160: nitrate/nitrite transporter [K02575]

Modules complete in this genome:
* Assimilatory nitrate reduction, nitrate => ammonia (M00531)
